Organism: Craterilacuibacter sinensis. Proteins placed by automatic annotation (unreviewed entries).

Sub-pathway: (S)-malate from isocitrate
Step 2 of 2: malate synthase (EC 2.3.3.9). Genes: GQF02_00665 (A0A845BH24)
  glyoxylate + acetyl-CoA + H2O = (S)-malate + CoA + H(+) [RHEA:18181]

Pathway: glyoxylate cycle (carbohydrate metabolism) in Craterilacuibacter sinensis.
